Organism: Erigeron canadensis
Source: MapMan bin assignment (PLAZA 5.0)

Genes assigned to this bin (2):
- ECA238G2634
- ECA233G4628

MapMan bin: Protein biosynthesis > ribosome biogenesis > small ribosomal subunit (SSU) > SSU proteome > component RPS23
Identifier: 17.1.3.1.24
Parent bin: Protein biosynthesis > ribosome biogenesis > small ribosomal subunit (SSU) > SSU proteome
